Organism: Antrihabitans cavernicola. Proteins placed by automatic annotation (unreviewed entries).

Sub-pathway: AMP from ADP
Step 1 of 1: adenylate kinase (EC 2.7.4.3). Genes: adk (FOY51_18430, A0A5A7S9J7)
  AMP + ATP = 2 ADP [RHEA:12973]

Sub-pathway: AMP from adenine
Step 1 of 1: adenine phosphoribosyltransferase (EC 2.4.2.7). Genes: apt (FOY51_08720, A0A5A7SC47)
  AMP + diphosphate = 5-phospho-alpha-D-ribose 1-diphosphate + adenine [RHEA:16609]

Pathway: AMP biosynthesis via salvage pathway (purine metabolism) in Antrihabitans cavernicola.
